# Endocytosis - Salvelinus fontinalis (brook trout)
KEGG pathway sfon04144
Organism: Salvelinus fontinalis (brook trout) (Eukaryotes > Animals > Fishes > other Teleostei)
Genes are placed on KEGG's reference pathway by orthology. The organism may not use every step.
Class: Cellular Processes > Transport and catabolism

Interactions and regulation (reference wiring, genes placed by orthology)
tgfbr2l group (tgfbr2l, 129814036 [TGFBR1], 129823004 [TGFBR1], 129824085 [TGFBR1], 129859259 [TGFBR1], 129816558 [TGFBR2], 129819550 [TGFBR2], 129831382 [TGFBR2]) phosphorylates 129826075 [SMAD2]/129834190 [SMAD3]/129842127 [SMAD3].
The complex of sh3kbp1/129859087 [SH3KBP1] + sh3gl2a group (sh3gl2a, sh3glb1a, sh3glb2b, sh3glb2a, 129865983 [SH3GL], 129853416 [SH3GLB2]) + cbl group (cbl, cblb, 129818548 [CBL], 129832429 [CBL], 129868385 [CBL], 129837741 [CBLC], 129848950 [CBLC]) binds pdgfra group (pdgfra, fgfr2, igf1ra, 129813767 [EGFR], 129823074 [EGFR], 129824193 [EGFR], 129859179 [EGFR], 129869626 [PDGFRA], 129854009 [FGFR2], 129811258 [FGFR3], 129813324 [FGFR3], 129818282 [FGFR4], 129868349 [FGFR4], 129834827 [IGF1R], 129867073 [IGF1R]).
129814249 [EPS15]/129855276 [EPS15] binds pdgfra group.
The complex of cltb/129858547 [CLTB]/129868300 [CLTC] + ap2b1/129818508 [AP2B1] binds ehd2b/ehd2a/129842101 [EHD2].
cblb group (cbl, cblb, nedd4l, 129818548 [CBL], 129832429 [CBL], 129868385 [CBL], 129837741 [CBLC], 129848950 [CBLC], 129834532 [NEDD4], 129854244 [NEDD4], 129838637 [MDM2], 129838651 [MDM2], 129834185 [TRAF6], 129849325 [TRAF6], 129815364 [RNF41], 129829930 [RNF41], 129845632 [RNF41], 129860708 [RNF41], 129815692 [ITCH], 129829971 [ITCH], 129840860 [ITCH], 129860853 [ITCH], 129825920 [SMURF], 129832251 [SMURF], 129832338 [SMURF], 129833294 [SMURF], 129838013 [SMURF], 129839988 [SMURF], 129822867 [WWP1]) ubiquitinates pdgfra group.
grk1a group (grk1a, 129814433 [GRK1_7], 129820713 [GRK1_7], 129822071 [GRK1_7], 129823698 [GRK1_7], 129832207 [GRK1_7], 129818102 [ADRBK], 129863757 [ADRBK], 129818115 [GRK4_5_6], 129818193 [GRK4_5_6], 129826734 [GRK4_5_6], 129846202 [GRK4_5_6], 129853812 [GRK4_5_6], 129863742 [GRK4_5_6], 129868343 [GRK4_5_6]) phosphorylates 129816481 [CXCR2].
129815722 [SRC] group (129815722 [SRC], 129829761 [SRC], 129840603 [SRC], 129860632 [SRC]) phosphorylates cav1/129866591 [CAV1].
chmp7/129853537 [CHMP7] binds chmp4c.
chmp4c binds pdcd6ip/129830731 [PDCD6IP].

Genes
pip5k1ca (129810853): (RefSeq) phosphatidylinositol 4-phosphate 5-kinase type-1 gamma isoform X1 [K00889; EC 2.7.1.68]
129813904: phosphatidylinositol 4-phosphate 5-kinase type-1 gamma-like isoform X1 [K00889; EC 2.7.1.68]
129818415: phosphatidylinositol 4-phosphate 5-kinase type-1 beta-like [K00889; EC 2.7.1.68]
129819512: phosphatidylinositol 4-phosphate 5-kinase type-1 alpha-like isoform X1 [K00889; EC 2.7.1.68]
129824284: phosphatidylinositol 4-phosphate 5-kinase type-1 gamma-like isoform X1 [K00889; EC 2.7.1.68]
129826466: phosphatidylinositol 4-phosphate 5-kinase type-1 beta-like [K00889; EC 2.7.1.68]
129838170: phosphatidylinositol 4-phosphate 5-kinase type-1 alpha-like isoform X1 [K00889; EC 2.7.1.68]
129853698: phosphatidylinositol 4-phosphate 5-kinase type-1 beta-like [K00889; EC 2.7.1.68]
129857072: phosphatidylinositol 4-phosphate 5-kinase type-1 alpha-like [K00889; EC 2.7.1.68]
129867251: phosphatidylinositol 4-phosphate 5-kinase type-1 gamma-like isoform X1 [K00889; EC 2.7.1.68]
129814433: rhodopsin kinase grk7a-like [K00909; EC 2.7.11.14]
129820713: rhodopsin kinase GRK1-like [K00909; EC 2.7.11.14]
129822071: rhodopsin kinase grk7a-like [K00909; EC 2.7.11.14]
129823698: rhodopsin kinase grk7a-like [K00909; EC 2.7.11.14]
129832207: rhodopsin kinase grk7a-like [K00909; EC 2.7.11.14]
grk1a (129860218): (RefSeq) rhodopsin kinase GRK1 [K00909; EC 2.7.11.14]
129818102: beta-adrenergic receptor kinase 2-like isoform X1 [K00910; EC 2.7.11.15]
129863757: beta-adrenergic receptor kinase 2 [K00910; EC 2.7.11.15]
129816856: phospholipase D2-like [K01115; EC 3.1.4.4]
129823213: phospholipase D1-like isoform X1 [K01115; EC 3.1.4.4]
129859782: phospholipase D1-like [K01115; EC 3.1.4.4]
129868488: phospholipase D2-like [K01115; EC 3.1.4.4]
129813786: dynamin-3-like [K01528; EC 3.6.5.5]
129818457: dynamin-1 isoform X1 [K01528; EC 3.6.5.5]
129824207: dynamin-3-like isoform X1 [K01528; EC 3.6.5.5]
129863595: dynamin-1-like isoform X1 [K01528; EC 3.6.5.5]
129834185: TNF receptor-associated factor 6-like [K03175; EC 2.3.2.27]
129849325: TNF receptor-associated factor 6-like [K03175; EC 2.3.2.27]
129822160: heat shock 70kDa protein 1/6/8 [K03283]
129829570: heat shock 70kDa protein 1/6/8 [K03283]
129831945: heat shock 70kDa protein 1/6/8 [K03283]
129832946: heat shock 70kDa protein 1/6/8 [K03283]
129832947: heat shock 70kDa protein 1/6/8 [K03283]
129832948: heat shock 70kDa protein 1/6/8 [K03283]
129832978: heat shock 70kDa protein 1/6/8 [K03283]
129861314: heat shock 70kDa protein 1/6/8 [K03283]
129868058: heat shock 70kDa protein 1/6/8 [K03283]
129813767: epidermal growth factor receptor-like [K04361; EC 2.7.10.1]
129823074: melanoma receptor tyrosine-protein kinase-like [K04361; EC 2.7.10.1]
129824193: epidermal growth factor receptor-like isoform X1 [K04361; EC 2.7.10.1]
129859179: melanoma receptor tyrosine-protein kinase-like [K04361; EC 2.7.10.1]
pdgfra (129855389): (RefSeq) platelet-derived growth factor receptor alpha [K04363; EC 2.7.10.1]
129869626: platelet-derived growth factor receptor alpha-like [K04363; EC 2.7.10.1]
129816558: TGF-beta receptor type-2-like [K04388; EC 2.7.11.30]
129819550: TGF-beta receptor type-2-like [K04388; EC 2.7.11.30]
tgfbr2l (129821051): (RefSeq) TGF-beta receptor type-2 [K04388; EC 2.7.11.30]
129831382: TGF-beta receptor type-2-like [K04388; EC 2.7.11.30]
cdc42 (129815598): cell division control protein 42 homolog isoform X1 [K04393]
129849441: cell division control protein 42 homolog isoform X1 [K04393]
129857228: cell division control protein 42 homolog [K04393]
129826075: mothers against decapentaplegic homolog 2-like isoform X1 [K04500]
cltb (129827322): clathrin light chain B [K04645]
129858547: clathrin light chain B [K04645]
129868300: clathrin heavy chain 1 isoform X1 [K04646]
129814036: TGF-beta receptor type-1-like [K04674; EC 2.7.11.30]
129823004: TGF-beta receptor type-1-like isoform X1 [K04674; EC 2.7.11.30]
129824085: TGF-beta receptor type-1-like [K04674; EC 2.7.11.30]
129859259: TGF-beta receptor type-1-like isoform X1 [K04674; EC 2.7.11.30]
129825920: E3 ubiquitin-protein ligase SMURF2-like [K04678; EC 2.3.2.26]
129832251: E3 ubiquitin-protein ligase SMURF1-like [K04678; EC 2.3.2.26]
129832338: E3 ubiquitin-protein ligase SMURF1-like isoform X1 [K04678; EC 2.3.2.26]
129833294: E3 ubiquitin-protein ligase SMURF2 isoform X1 [K04678; EC 2.3.2.26]
129838013: E3 ubiquitin-protein ligase SMURF2-like isoform X1 [K04678; EC 2.3.2.26]
129839988: E3 ubiquitin-protein ligase SMURF2-like isoform X1 [K04678; EC 2.3.2.26]
129818548: E3 ubiquitin-protein ligase CBL-like [K04707; EC 2.3.2.27]
cbl (129821803): (RefSeq) E3 ubiquitin-protein ligase CBL [K04707; EC 2.3.2.27]
129832429: E3 ubiquitin-protein ligase CBL-like isoform X1 [K04707; EC 2.3.2.27]
129868385: E3 ubiquitin-protein ligase CBL-like isoform X1 [K04707; EC 2.3.2.27]
129816481: C-X-C chemokine receptor type 2 [K05050]
il2rga (129863466): interleukin 2 receptor gamma [K05070]
129834827: insulin-like growth factor 1 receptor [K05087; EC 2.7.10.1]
igf1ra (129862483): (RefSeq) insulin-like growth factor 1a receptor [K05087; EC 2.7.10.1]
129867073: insulin-like growth factor 1 receptor [K05087; EC 2.7.10.1]
fgfr2 (129835962): (RefSeq) fibroblast growth factor receptor 2 isoform X1 [K05093; EC 2.7.10.1]
129854009: fibroblast growth factor receptor 2-like isoform X1 [K05093; EC 2.7.10.1]
129811258: fibroblast growth factor receptor 3-like isoform X1 [K05094; EC 2.7.10.1]
129813324: fibroblast growth factor receptor 3 isoform X1 [K05094; EC 2.7.10.1]
129818282: fibroblast growth factor receptor 4-like [K05095; EC 2.7.10.1]
129868349: fibroblast growth factor receptor 4-like [K05095; EC 2.7.10.1]
129815692: E3 ubiquitin-protein ligase Itchy-like isoform X1 [K05632; EC 2.3.2.26]
129829971: E3 ubiquitin-protein ligase Itchy-like isoform X1 [K05632; EC 2.3.2.26]
129840860: E3 ubiquitin-protein ligase Itchy-like isoform X1 [K05632; EC 2.3.2.26]
129860853: E3 ubiquitin-protein ligase Itchy-like isoform X1 [K05632; EC 2.3.2.26]
129822867: NEDD4-like E3 ubiquitin-protein ligase WWP1 [K05633; EC 2.3.2.26]
129815722: proto-oncogene tyrosine-protein kinase Src-like isoform X1 [K05704; EC 2.7.10.2]
129829761: proto-oncogene tyrosine-protein kinase Src isoform X1 [K05704; EC 2.7.10.2]
129840603: proto-oncogene tyrosine-protein kinase Src-like isoform X1 [K05704; EC 2.7.10.2]
129860632: proto-oncogene tyrosine-protein kinase Src-like isoform X1 [K05704; EC 2.7.10.2]
zgc:86896 (129833701): actin related protein 2/3 complex, subunit 1A/1B [K05757]
arpc1b (129839654): actin related protein 2/3 complex, subunit 1A/1B [K05757]
arpc1a (129839656): actin related protein 2/3 complex, subunit 1A/1B [K05757]
129813587: protein kinase C iota type-like [K06069; EC 2.7.11.13]
prkci (129824469): (RefSeq) protein kinase C iota type [K06069; EC 2.7.11.13]
cav1 (129862093): caveolin 1 [K06278]
129866591: caveolin 1 [K06278]
129823174: transferrin receptor protein 1-like [K06503]
129838637: E3 ubiquitin-protein ligase Mdm2-like [K06643; EC 2.3.2.27]
129838651: E3 ubiquitin-protein ligase Mdm2-like [K06643; EC 2.3.2.27]
129855702: ras-related protein Rab-35-like [K07876]
rab4a (129828841): Ras-related protein Rab-4A [K07879]
129863469: Ras-related protein Rab-4A [K07879]
129837315: ras-related protein Rab-5A-like [K07887]
129816632: Ras-related protein Rab-5B [K07888]
rab5b (129821149): Ras-related protein Rab-5B [K07888]
129832977: ras-related protein Rab-5C-like [K07889]
129813447: ras-related protein Rab-31-like [K07891]
129815089: ras-related protein rab7-like [K07897; EC 3.6.5.2]
129813563: ras-related protein Rab-8A-like [K07901]
129824483: ras-related protein Rab-8A-like [K07901]
129817819: Ras-related protein Rab-10 [K07903]
rab10 (129825605): Ras-related protein Rab-10 [K07903]
129814300: ras-related protein Rab-11B [K07905]
arf1 (129813708): ADP-ribosylation factor 1 isoform X1 [K07937]
129829992: ADP-ribosylation factor 2-like [K07937]
129840063: ADP-ribosylation factor 1 isoform X1 [K07937]
129829685: ADP-ribosylation factor 3 [K07938]
arf3a (129860561): ADP-ribosylation factor 3 [K07938]
129867032: ADP-ribosylation factor 4-like [K07939]
129812931: ADP-ribosylation factor 6-like [K07941]
129818115: G protein-coupled receptor kinase 5-like [K08291; EC 2.7.11.16]
129818193: G protein-coupled receptor kinase 6-like [K08291; EC 2.7.11.16]
129826734: G protein-coupled receptor kinase 5-like isoform X1 [K08291; EC 2.7.11.16]
129846202: G protein-coupled receptor kinase 5-like [K08291; EC 2.7.11.16]
129853812: G protein-coupled receptor kinase 5-like isoform X1 [K08291; EC 2.7.11.16]
129863742: G protein-coupled receptor kinase 6-like isoform X1 [K08291; EC 2.7.11.16]
129868343: G protein-coupled receptor kinase 6-like [K08291; EC 2.7.11.16]
dnajc6 (129810753): DnaJ homolog subfamily C member 6 [K09526]
129855518: DnaJ homolog subfamily C member 6 [K09526]
129866589: F-actin-capping protein subunit alpha-2-like [K10364]
129815567: F-actin-capping protein subunit beta [K10365]
capzb (129848873): F-actin-capping protein subunit beta [K10365]
129813625: kinesin-1 heavy chain-like isoform X1 [K10396; EC 5.6.1.3]
129814833: kinesin heavy chain-like [K10396; EC 5.6.1.3]
kif5c (129821184): (RefSeq) kinesin heavy chain [K10396; EC 5.6.1.3]
129822830: kinesin-1 heavy chain-like [K10396; EC 5.6.1.3]
129824447: kinesin-1 heavy chain-like [K10396; EC 5.6.1.3]
129830347: kinesin heavy chain-like isoform X1 [K10396; EC 5.6.1.3]
129847355: kinesin heavy chain-like [K10396; EC 5.6.1.3]
129847482: kinesin heavy chain-like [K10396; EC 5.6.1.3]
129859462: kinesin-1 heavy chain [K10396; EC 5.6.1.3]
129861154: kinesin heavy chain-like isoform X1 [K10396; EC 5.6.1.3]
129834532: E3 ubiquitin-protein ligase NEDD4-like isoform X1 [K10591; EC 2.3.2.26]
129854244: E3 ubiquitin-protein ligase NEDD4-like isoform X1 [K10591; EC 2.3.2.26]
sh3gl2a (129855620): SH3 domain containing GRB2 like 2a, endophilin A1 [K11247]
129865983: endophilin-A1-like [K11247]
sh3glb1a (129822920): endophilin-B1 [K11248]
129818508: AP-2 complex subunit beta-1 [K11825]
ap2b1 (129868377): AP-2 complex subunit beta-1 [K11825]
129834903: ubiquitin carboxyl-terminal hydrolase 8-like isoform X1 [K11839; EC 3.4.19.12]
129848152: ubiquitin carboxyl-terminal hydrolase 8-like isoform X1 [K11839; EC 3.4.19.12]
129853035: STAM-binding protein-like A isoform X1 [K11866; EC 3.4.19.12]
129815364: E3 ubiquitin-protein ligase NRDP1-like isoform X1 [K11981; EC 2.3.2.27]
129829930: E3 ubiquitin-protein ligase NRDP1-like [K11981; EC 2.3.2.27]
129845632: E3 ubiquitin-protein ligase NRDP1-like [K11981; EC 2.3.2.27]
129860708: E3 ubiquitin-protein ligase NRDP1 [K11981; EC 2.3.2.27]
tsg101a (129862892): ESCRT-I complex subunit TSG101 [K12183]
129820160: ESCRT-I complex subunit VPS28 [K12184]
vps28 (129830857): ESCRT-I complex subunit VPS28 [K12184]
129847814: ESCRT-II complex subunit VPS22 [K12188]
vps25 (129828853): ESCRT-II complex subunit VPS25 [K12189]
129863567: ESCRT-II complex subunit VPS25 [K12189]
vps36 (129864162): ESCRT-II complex subunit VPS36 [K12190]
129816504: charged multivesicular body protein 2B [K12192]
chmp2ba (129820933): charged multivesicular body protein 2B [K12192]
129842141: charged multivesicular body protein 2B [K12192]
129831144: charged multivesicular body protein 6-like [K12195]
129831172: charged multivesicular body protein 6-like [K12195]
pdcd6ip (129819888): programmed cell death 6-interacting protein [K12200]
129830731: programmed cell death 6-interacting protein [K12200]
ehd2b (129831746): EH domain-containing protein 2 [K12469]
129842101: EH domain-containing protein 2 [K12469]
ehd2a (129863425): EH domain-containing protein 2 [K12469]
sh3kbp1 (129823172): SH3 domain-containing kinase-binding protein 1 [K12470]
129859087: SH3 domain-containing kinase-binding protein 1 [K12470]
129814249: dentin sialophosphoprotein-like isoform X1 [K12472]
129855276: epidermal growth factor receptor substrate 15-like isoform X1 [K12472]
ehd4 (129811892): EH domain-containing protein 4 [K12477]
129813096: EH domain-containing protein 4 [K12477]
129819808: vacuolar protein sorting-associated protein 45-like isoform X1 [K12479]
129830666: stromal membrane-associated protein 2-like isoform X1 [K12486]
129811360: arf-GAP with SH3 domain, ANK repeat and PH domain-containing protein 3-like isoform X1 [K12488]
asap1a (129814446): arf-GAP with SH3 domain, ANK repeat and PH domain-containing protein 1a isoform X1 [K12488]
129815785: arf-GAP with coiled-coil, ANK repeat and PH domain-containing protein 3-like [K12489]
zgc:162872 (129821723): BAR_ACAPs and ArfGap_ACAP domain-containing protein isoform X1 [K12489]
129835262: arf-GAP with coiled-coil, ANK repeat and PH domain-containing protein 1-like [K12489]
129827448: Arf-GAP with Rho-GAP domain, ANK repeat and PH domain-containing protein 3 [K12490]
arap3 (129858498): Arf-GAP with Rho-GAP domain, ANK repeat and PH domain-containing protein 3 [K12490]
agap1 (129842900): arf-GAP with GTPase, ANK repeat and PH domain-containing protein 1 isoform X1 [K12491]
129849226: ADP-ribosylation factor GTPase-activating protein 2-like [K12493]
129863917: PH and SEC7 domain-containing protein 4-like isoform X1 [K12494]
129829850: IQ motif and SEC7 domain-containing protein 1-like isoform X1 [K12495]
nedd4l (129812439): (RefSeq) E3 ubiquitin-protein ligase NEDD4-like isoform X1 [K13305; EC 2.3.2.26]
folr (129831714): folate receptor [K13649]
pip5kl1 (129818900): (RefSeq) phosphatidylinositol 4-phosphate 5-kinase-like protein 1 [K13712; EC 2.7.1.68]
129826145: phosphatidylinositol 4-phosphate 5-kinase-like protein 1 isoform X1 [K13712; EC 2.7.1.68]
129853415: phosphatidylinositol 4-phosphate 5-kinase-like protein 1 [K13712; EC 2.7.1.68]
129863614: phosphatidylinositol 4-phosphate 5-kinase-like protein 1 isoform X1 [K13712; EC 2.7.1.68]
chmp7 (129826278): charged multivesicular body protein 7 [K15053]
129853537: charged multivesicular body protein 7 [K15053]
zgc:101810 (129865418): actin-related protein 2 [K17260]
129816559: sorting nexin-4-like isoform X1 [K17919]
arap2 (129865901): Arf-GAP with Rho-GAP domain, ANK repeat and PH domain-containing protein 2 [K18440]
cyth3b (129824757): cytohesin-3 [K18441]
129851477: Golgi-specific brefeldin A-resistance guanine nucleotide exchange factor 1-like isoform X1 [K18443]
wash1 (129862246): WASH complex subunit 1 [K18461]
129866983: WASH complex subunit 1 [K18461]
washc2c (129859339): WASH complex subunit 2 [K18462]
129838279: WASH complex subunit 3 [K18463]
washc3 (129865009): WASH complex subunit 3 [K18463]
washc4 (129855041): WASH complex subunit 4 [K18465]
129831949: vacuolar protein sorting-associated protein 26B-like [K18466]
129834334: vacuolar protein sorting-associated protein 35-like isoform X1 [K18468]
129859162: actin-related protein 3B-like isoform X1 [K18584]
129829601: protein kinase C zeta type-like [K18952; EC 2.7.11.13]
prkcz (129860467): (RefSeq) protein kinase C zeta type isoform X1 [K18952; EC 2.7.11.13]
spg21 (129834757): maspardin [K19367]
wipf3 (129830662): WAS/WASL-interacting protein family member 3 [K19475]
129832925: WAS/WASL-interacting protein family member 2-like [K19475]
129839174: WAS/WASL-interacting protein family member 2-like [K19475]
wipf1b (129840549): WAS/WASL-interacting protein family member 1 [K19475]
sh3glb2b (129818899): endophilin-B2 [K21269]
sh3glb2a (129826147): endophilin-B2 [K21269]
129853416: endophilin-B2 [K21269]
cblb (129868783): (RefSeq) E3 ubiquitin-protein ligase CBL-B-B isoform X1 [K22517; EC 2.3.2.27]
129837741: E3 ubiquitin-protein ligase CBL-like isoform X1 [K22518; EC 2.3.2.27]
129848950: E3 ubiquitin-protein ligase CBL-like [K22518; EC 2.3.2.27]
129827972: dynamin-2-like isoform X1 [K23484; EC 3.6.5.5]
129833531: dynamin-2 isoform X1 [K23484; EC 3.6.5.5]
129846182: dynamin-2-like isoform X1 [K23484; EC 3.6.5.5]
129846608: dynamin-2-like isoform X1 [K23484; EC 3.6.5.5]
129834190: mothers against decapentaplegic homolog 3 isoform X1 [K23605]
129842127: mothers against decapentaplegic homolog 3-like [K23605]
chmp4c (129859404): charged multivesicular body protein 4C [K24782]
